# Inositol phosphate metabolism - Hoeflea sp. IMCC20628
KEGG pathway hoe00562
Organism: Hoeflea sp. IMCC20628 (Prokaryotes > Bacteria > Alphaproteobacteria > Hoeflea)
Projected from a reference pathway through KEGG orthologs, so not all of it need apply to this organism.
Class: Metabolism > Carbohydrate metabolism

Reactions
  1D-myo-Inositol 3-phosphate => myo-Inositol. 1D-myo-Inositol 3-phosphate + H2O <=> myo-Inositol + Orthophosphate (R01187, EC 3.1.3.25). Catalysed by myo-inositol-1(or 4)-monophosphatase: IMCC20628_00400, IMCC20628_00666, IMCC20628_03015.
  Inositol 1-phosphate => myo-Inositol. Inositol 1-phosphate + H2O <=> myo-Inositol + Orthophosphate (R01185, EC 3.1.3.25). Catalysed by myo-inositol-1(or 4)-monophosphatase: IMCC20628_00400, IMCC20628_00666, IMCC20628_03015.
  myo-Inositol <=> 2,4,6/3,5-Pentahydroxycyclohexanone. myo-Inositol + NAD+ <=> 2,4,6/3,5-Pentahydroxycyclohexanone + NADH + H+ (R01183, EC 1.1.1.18). Catalysed by myo-inositol 2-dehydrogenase / D-chiro-inositol 1-dehydrogenase: IMCC20628_01496.
  2,4,6/3,5-Pentahydroxycyclohexanone <=> 3D-3,5/4-Trihydroxycyclohexane-1,2-dione. 2,4,6/3,5-Pentahydroxycyclohexanone <=> 3D-3,5/4-Trihydroxycyclohexane-1,2-dione + H2O (R02782, EC 4.2.1.44). Catalysed by inosose dehydratase: IMCC20628_01489.
  3D-3,5/4-Trihydroxycyclohexane-1,2-dione => 5-Deoxy-D-glucuronate. 3D-3,5/4-Trihydroxycyclohexane-1,2-dione + H2O <=> 5-Deoxy-D-glucuronate (R08603, EC 3.7.1.22). Catalysed by 3D-(3,5/4)-trihydroxycyclohexane-1,2-dione acylhydrolase (decyclizing): IMCC20628_01491.
  5-Deoxy-D-glucuronate <=> 2-Deoxy-5-keto-D-gluconic acid (R08503, EC 5.3.1.30). Catalysed by 5-deoxy-glucuronate isomerase: IMCC20628_01494, IMCC20628_03287.
  2-Deoxy-5-keto-D-gluconic acid => 2-Deoxy-5-keto-D-gluconic acid 6-phosphate. 2-Deoxy-5-keto-D-gluconic acid + ATP <=> 2-Deoxy-5-keto-D-gluconic acid 6-phosphate + ADP (R05661, EC 2.7.1.92). Catalysed by 5-dehydro-2-deoxygluconokinase: IMCC20628_01493.
  3-Oxopropanoate => Acetyl-CoA. 3-Oxopropanoate + CoA + NAD+ <=> Acetyl-CoA + CO2 + NADH + H+ (R00705, EC 1.2.1.18, 1.2.1.27). Catalysed by malonate-semialdehyde dehydrogenase (acetylating) / methylmalonate-semialdehyde dehydrogenase: IMCC20628_00579, IMCC20628_01943.
  3-Oxopropanoate => Acetyl-CoA. 3-Oxopropanoate + CoA + NADP+ <=> Acetyl-CoA + CO2 + NADPH + H+ (R00706, EC 1.2.1.18). Catalysed by malonate-semialdehyde dehydrogenase (acetylating) / methylmalonate-semialdehyde dehydrogenase: IMCC20628_00579, IMCC20628_01943.
  Glycerone phosphate => D-Glyceraldehyde 3-phosphate. D-Glyceraldehyde 3-phosphate <=> Glycerone phosphate (R01015, EC 5.3.1.1). Catalysed by triosephosphate isomerase (TIM): IMCC20628_02105.
  myo-Inositol 4-phosphate => myo-Inositol. myo-Inositol 4-phosphate + H2O <=> myo-Inositol + Orthophosphate (R01186, EC 3.1.3.25). Catalysed by myo-inositol-1(or 4)-monophosphatase: IMCC20628_00400, IMCC20628_00666, IMCC20628_03015.
  1D-chiro-Inositol <=> 1-Keto-D-chiro-inositol. 1D-chiro-Inositol + NAD+ <=> 1-Keto-D-chiro-inositol + NADH + H+ (R09951, EC 1.1.1.369). Catalysed by myo-inositol 2-dehydrogenase / D-chiro-inositol 1-dehydrogenase: IMCC20628_01496.
  1-Keto-D-chiro-inositol <=> 2,4,6/3,5-Pentahydroxycyclohexanone (R09952, EC 5.3.99.11). Catalysed by 2-keto-myo-inositol isomerase: IMCC20628_04046.

Compounds on the reference map, across all species
Acetyl-CoA; D-Glucose 6-phosphate; Glycerone phosphate; D-Glyceraldehyde 3-phosphate; myo-Inositol; D-Glucuronate; 3-Oxopropanoate; D-Tagaturonate; 1,2-Diacyl-sn-glycerol; 2,4,6/3,5-Pentahydroxycyclohexanone; Inositol 1-phosphate; 1-Phosphatidyl-D-myo-inositol; Phytic acid; 1D-myo-Inositol 1,4-bisphosphate; 1D-myo-Inositol 1,3,4-trisphosphate; D-myo-Inositol 1,4,5-trisphosphate; 1D-myo-Inositol 1,3,4,5-tetrakisphosphate; 1-Phosphatidyl-1D-myo-inositol 4-phosphate; 1D-myo-Inositol 1,3,4,5,6-pentakisphosphate; myo-Inositol 4-phosphate; D-Bornesitol; L-Bornesitol; 1D-myo-Inositol 3-phosphate; D-myo-Inositol 1,3-bisphosphate; D-myo-Inositol 3,4-bisphosphate; 3D-3,5/4-Trihydroxycyclohexane-1,2-dione; 1D-myo-Inositol 1,3,4,6-tetrakisphosphate; 1D-myo-Inositol 3,4,5,6-tetrakisphosphate; 1-Phosphatidyl-1D-myo-inositol 3-phosphate; D-myo-Inositol 1,2,4,5,6-pentakisphosphate; Inositol 1,2,3,5,6-pentakisphosphate; 1-Phosphatidyl-D-myo-inositol 4,5-bisphosphate; Phosphatidylinositol-3,4,5-trisphosphate; scyllo-Inositol; 2-Deoxy-5-keto-D-gluconic acid; 2-Deoxy-5-keto-D-gluconic acid 6-phosphate; 1-Diphosinositol pentakisphosphate; 5-PP-InsP5; 1-Phosphatidyl-1D-myo-inositol 3,4-bisphosphate; 1D-myo-Inositol 1,4,5,6-tetrakisphosphate; 1-Phosphatidyl-1D-myo-inositol 3,5-bisphosphate; 1-Phosphatidyl-1D-myo-inositol 5-phosphate; 5-Deoxy-D-glucuronate; CDP-1L-myo-inositol; Bis(1L-myo-inositol)-3,1'-phosphate 1-phosphate; 1D-chiro-Inositol; 1-Keto-D-chiro-inositol; 1D-myo-Inositol 1,5-bis(diphosphate) 2,3,4,6-tetrakisphosphate; 3-Dehydro-scyllo-inosose; 5-Dehydro-L-gluconate

Related pathways
  Glycolysis / Gluconeogenesis; Citrate cycle (TCA cycle); Pentose and glucuronate interconversions; Glycerophospholipid metabolism
